UDP-N-acetyl-alpha-D-glucosamine biosynthesis in Sphingobium boeckii

Class: Nucleotide-sugar biosynthesis. Proteins placed by automatic annotation (unreviewed entries).

Sub-pathway: UDP-N-acetyl-alpha-D-glucosamine from N-acetyl-alpha-D-glucosamine 1-phosphate
Step 1 of 1: UDP-N-acetylglucosamine diphosphorylase (EC 2.7.7.23); glucosamine-1-phosphate N-acetyltransferase (EC 2.3.1.157). Genes: glmU (FHS49_001535, A0A7W9AHD0)
  N-acetyl-alpha-D-glucosamine 1-phosphate + UTP + H(+) = UDP-N-acetyl-alpha-D-glucosamine + diphosphate [RHEA:13509]
  alpha-D-glucosamine 1-phosphate + acetyl-CoA = N-acetyl-alpha-D-glucosamine 1-phosphate + CoA + H(+) [RHEA:13725]
